ORGLA02G0312200 targets (part 5 of 15)
Oryza glaberrima, PlantRegMap

Genes with the motif in their promoter, continued:
ORGLA01G0006600, ORGLA01G0007000, ORGLA01G0007100, ORGLA01G0007200, ORGLA01G0007300, ORGLA01G0007700, ORGLA01G0007800, ORGLA01G0008000, ORGLA01G0008100, ORGLA01G0008300, ORGLA01G0008400, ORGLA01G0008800, ORGLA01G0009000, ORGLA01G0009800, ORGLA01G0009900, ORGLA01G0010000, ORGLA01G0010500, ORGLA01G0010700, ORGLA01G0011100, ORGLA01G0011400, ORGLA01G0011500, ORGLA01G0011700, ORGLA01G0011800, ORGLA01G0011900, ORGLA01G0012100,
ORGLA01G0012200, ORGLA01G0012400, ORGLA01G0012600, ORGLA01G0012700, ORGLA01G0012800, ORGLA01G0013000, ORGLA01G0013100, ORGLA01G0013200, ORGLA01G0013300, ORGLA01G0013600, ORGLA01G0013700, ORGLA01G0013800, ORGLA01G0013900, ORGLA01G0014200, ORGLA01G0014300, ORGLA01G0014800, ORGLA01G0015000, ORGLA01G0015100, ORGLA01G0015300, ORGLA01G0015400, ORGLA01G0015500, ORGLA01G0015600, ORGLA01G0015900, ORGLA01G0016000, ORGLA01G0016100,
ORGLA01G0016200, ORGLA01G0016300, ORGLA01G0016400, ORGLA01G0016700, ORGLA01G0016800, ORGLA01G0016900, ORGLA01G0017100, ORGLA01G0017200, ORGLA01G0017500, ORGLA01G0017600, ORGLA01G0017800, ORGLA01G0018200, ORGLA01G0018300, ORGLA01G0018400, ORGLA01G0018700, ORGLA01G0019000, ORGLA01G0019100, ORGLA01G0019500, ORGLA01G0019600, ORGLA01G0019800, ORGLA01G0021100, ORGLA01G0021400, ORGLA01G0021600, ORGLA01G0021800, ORGLA01G0022000,
ORGLA01G0022100, ORGLA01G0022200, ORGLA01G0022300, ORGLA01G0022400, ORGLA01G0022600, ORGLA01G0022700, ORGLA01G0022800, ORGLA01G0022900, ORGLA01G0023000, ORGLA01G0023100, ORGLA01G0023200, ORGLA01G0023300, ORGLA01G0023400, ORGLA01G0023700, ORGLA01G0023800, ORGLA01G0023900, ORGLA01G0024000, ORGLA01G0024200, ORGLA01G0024300, ORGLA01G0024800, ORGLA01G0024900, ORGLA01G0025200, ORGLA01G0025400, ORGLA01G0025500, ORGLA01G0025600,
ORGLA01G0025900, ORGLA01G0026000, ORGLA01G0026100, ORGLA01G0026200, ORGLA01G0026300, ORGLA01G0026600, ORGLA01G0026800, ORGLA01G0026900, ORGLA01G0027000, ORGLA01G0027500, ORGLA01G0027700, ORGLA01G0027800, ORGLA01G0027900, ORGLA01G0028600, ORGLA01G0028700, ORGLA01G0028900, ORGLA01G0029000, ORGLA01G0029200, ORGLA01G0029500, ORGLA01G0029800, ORGLA01G0029900, ORGLA01G0030100, ORGLA01G0030200, ORGLA01G0030300, ORGLA01G0030400,
ORGLA01G0030600, ORGLA01G0030800, ORGLA01G0031700, ORGLA01G0031800, ORGLA01G0031900, ORGLA01G0032100, ORGLA01G0032200, ORGLA01G0032300, ORGLA01G0032400, ORGLA01G0032500, ORGLA01G0032600, ORGLA01G0032700, ORGLA01G0033000, ORGLA01G0033100, ORGLA01G0033200, ORGLA01G0033300, ORGLA01G0033400, ORGLA01G0033500, ORGLA01G0033800, ORGLA01G0034100, ORGLA01G0034200, ORGLA01G0034300, ORGLA01G0034500, ORGLA01G0034600, ORGLA01G0034800,
ORGLA01G0035900, ORGLA01G0036200, ORGLA01G0036400, ORGLA01G0036700, ORGLA01G0036900, ORGLA01G0037000, ORGLA01G0037100, ORGLA01G0037200, ORGLA01G0037300, ORGLA01G0037400, ORGLA01G0037500, ORGLA01G0037600, ORGLA01G0038000, ORGLA01G0038500, ORGLA01G0038600, ORGLA01G0038800, ORGLA01G0039000, ORGLA01G0039200, ORGLA01G0039400, ORGLA01G0039500, ORGLA01G0039800, ORGLA01G0040100, ORGLA01G0040200, ORGLA01G0040400, ORGLA01G0040500,
ORGLA01G0040600, ORGLA01G0040900, ORGLA01G0041000, ORGLA01G0041100, ORGLA01G0041300, ORGLA01G0041500, ORGLA01G0041600, ORGLA01G0041800, ORGLA01G0041900, ORGLA01G0042200, ORGLA01G0042300, ORGLA01G0042400, ORGLA01G0042500, ORGLA01G0042600, ORGLA01G0042900, ORGLA01G0043100, ORGLA01G0043500, ORGLA01G0043600, ORGLA01G0043700, ORGLA01G0043800, ORGLA01G0043900, ORGLA01G0044100, ORGLA01G0044300, ORGLA01G0044500, ORGLA01G0044600,
ORGLA01G0044800, ORGLA01G0045100, ORGLA01G0045200, ORGLA01G0045300, ORGLA01G0045400, ORGLA01G0045600, ORGLA01G0045700, ORGLA01G0045800, ORGLA01G0045900, ORGLA01G0046100, ORGLA01G0046200, ORGLA01G0046300, ORGLA01G0046500, ORGLA01G0046600, ORGLA01G0046700, ORGLA01G0046800, ORGLA01G0047100, ORGLA01G0047400, ORGLA01G0047700, ORGLA01G0047800, ORGLA01G0048000, ORGLA01G0048100, ORGLA01G0048300, ORGLA01G0048400, ORGLA01G0048600,
ORGLA01G0048700, ORGLA01G0048900, ORGLA01G0049000, ORGLA01G0049200, ORGLA01G0049300, ORGLA01G0049400, ORGLA01G0049700, ORGLA01G0049900, ORGLA01G0050000, ORGLA01G0050200, ORGLA01G0050600, ORGLA01G0050900, ORGLA01G0051000, ORGLA01G0051100, ORGLA01G0051200, ORGLA01G0051300, ORGLA01G0051400, ORGLA01G0051500, ORGLA01G0051600, ORGLA01G0051700, ORGLA01G0051800, ORGLA01G0051900, ORGLA01G0052500, ORGLA01G0052600, ORGLA01G0052700,
ORGLA01G0052900, ORGLA01G0053000, ORGLA01G0053100, ORGLA01G0053200, ORGLA01G0053400, ORGLA01G0053500, ORGLA01G0053800, ORGLA01G0053900, ORGLA01G0054100, ORGLA01G0054200, ORGLA01G0054300, ORGLA01G0054400, ORGLA01G0054500, ORGLA01G0054900, ORGLA01G0055200, ORGLA01G0055300, ORGLA01G0055600, ORGLA01G0055700, ORGLA01G0055800, ORGLA01G0056000, ORGLA01G0056100, ORGLA01G0056200, ORGLA01G0056400, ORGLA01G0056600, ORGLA01G0056700,
ORGLA01G0056900, ORGLA01G0057100, ORGLA01G0057200, ORGLA01G0057500, ORGLA01G0057800, ORGLA01G0057900, ORGLA01G0058000, ORGLA01G0058200, ORGLA01G0058300, ORGLA01G0058400, ORGLA01G0058500, ORGLA01G0058800, ORGLA01G0059100, ORGLA01G0059300, ORGLA01G0059500, ORGLA01G0059600, ORGLA01G0059700, ORGLA01G0059900, ORGLA01G0060000, ORGLA01G0060100, ORGLA01G0060200, ORGLA01G0060300, ORGLA01G0060400, ORGLA01G0060700, ORGLA01G0060800,
ORGLA01G0060900, ORGLA01G0061200, ORGLA01G0061300, ORGLA01G0061400, ORGLA01G0061600, ORGLA01G0061700, ORGLA01G0061800, ORGLA01G0061900, ORGLA01G0062500, ORGLA01G0062600, ORGLA01G0062700, ORGLA01G0062900, ORGLA01G0063100, ORGLA01G0063400, ORGLA01G0063800, ORGLA01G0064000, ORGLA01G0064100, ORGLA01G0064400, ORGLA01G0064500, ORGLA01G0064700, ORGLA01G0064900, ORGLA01G0065100, ORGLA01G0065200, ORGLA01G0065300, ORGLA01G0065500,
ORGLA01G0065700, ORGLA01G0066200, ORGLA01G0066600, ORGLA01G0066900, ORGLA01G0067000, ORGLA01G0067100, ORGLA01G0067200, ORGLA01G0067300, ORGLA01G0067500, ORGLA01G0067600, ORGLA01G0068000, ORGLA01G0068300, ORGLA01G0068400, ORGLA01G0068800, ORGLA01G0068900, ORGLA01G0069400, ORGLA01G0069500, ORGLA01G0069600, ORGLA01G0069700, ORGLA01G0069800, ORGLA01G0069900, ORGLA01G0070100, ORGLA01G0070200, ORGLA01G0070300, ORGLA01G0070400,
ORGLA01G0070500, ORGLA01G0070700, ORGLA01G0070900, ORGLA01G0071100, ORGLA01G0071200, ORGLA01G0071300, ORGLA01G0071500, ORGLA01G0071600, ORGLA01G0071700, ORGLA01G0071800, ORGLA01G0071900, ORGLA01G0072300, ORGLA01G0072400, ORGLA01G0072600, ORGLA01G0072800, ORGLA01G0073300, ORGLA01G0073400, ORGLA01G0073600, ORGLA01G0073700, ORGLA01G0073800, ORGLA01G0073900, ORGLA01G0074000, ORGLA01G0074100, ORGLA01G0074200, ORGLA01G0074300,
ORGLA01G0074400, ORGLA01G0074500, ORGLA01G0074600, ORGLA01G0074700, ORGLA01G0075200, ORGLA01G0075300, ORGLA01G0075400, ORGLA01G0075700, ORGLA01G0076000, ORGLA01G0076300, ORGLA01G0076700, ORGLA01G0076800, ORGLA01G0076900, ORGLA01G0077500, ORGLA01G0077600, ORGLA01G0077800, ORGLA01G0077900, ORGLA01G0078000, ORGLA01G0078100, ORGLA01G0078200, ORGLA01G0078400, ORGLA01G0078600, ORGLA01G0078700, ORGLA01G0078800, ORGLA01G0078900,
ORGLA01G0079000, ORGLA01G0079100, ORGLA01G0079200, ORGLA01G0079400, ORGLA01G0079500, ORGLA01G0079600, ORGLA01G0079800, ORGLA01G0080200, ORGLA01G0080300, ORGLA01G0080400, ORGLA01G0080500, ORGLA01G0080600, ORGLA01G0080700, ORGLA01G0080800, ORGLA01G0080900, ORGLA01G0081000, ORGLA01G0081200, ORGLA01G0081300, ORGLA01G0081500, ORGLA01G0081700, ORGLA01G0081900, ORGLA01G0082000, ORGLA01G0082600, ORGLA01G0082700, ORGLA01G0082800,
ORGLA01G0082900, ORGLA01G0083000, ORGLA01G0083400, ORGLA01G0083600, ORGLA01G0083700, ORGLA01G0083800, ORGLA01G0084000, ORGLA01G0084100, ORGLA01G0084300, ORGLA01G0084500, ORGLA01G0085100, ORGLA01G0085300, ORGLA01G0085600, ORGLA01G0085700, ORGLA01G0086000, ORGLA01G0086100, ORGLA01G0086200, ORGLA01G0086300, ORGLA01G0086500, ORGLA01G0086700, ORGLA01G0086800, ORGLA01G0087000, ORGLA01G0087100, ORGLA01G0087200, ORGLA01G0087300,
ORGLA01G0087400, ORGLA01G0087500, ORGLA01G0087600, ORGLA01G0087800, ORGLA01G0088000, ORGLA01G0088100, ORGLA01G0088300, ORGLA01G0088400, ORGLA01G0088500, ORGLA01G0088700, ORGLA01G0088800, ORGLA01G0088900, ORGLA01G0089000, ORGLA01G0089500, ORGLA01G0089600, ORGLA01G0089700, ORGLA01G0089900, ORGLA01G0090000, ORGLA01G0090100, ORGLA01G0090300, ORGLA01G0090500, ORGLA01G0090600, ORGLA01G0090800, ORGLA01G0091000, ORGLA01G0091300,
ORGLA01G0091800, ORGLA01G0092000, ORGLA01G0092100, ORGLA01G0092200, ORGLA01G0092500, ORGLA01G0092800, ORGLA01G0092900, ORGLA01G0093000, ORGLA01G0093100, ORGLA01G0093300, ORGLA01G0093500, ORGLA01G0093600, ORGLA01G0093800, ORGLA01G0094200, ORGLA01G0094300, ORGLA01G0094400, ORGLA01G0094500, ORGLA01G0094700, ORGLA01G0094800, ORGLA01G0095200, ORGLA01G0095900, ORGLA01G0096000, ORGLA01G0096100, ORGLA01G0096200, ORGLA01G0096300,
ORGLA01G0096400, ORGLA01G0096500, ORGLA01G0096600, ORGLA01G0096800, ORGLA01G0096900, ORGLA01G0097000, ORGLA01G0097200, ORGLA01G0097600, ORGLA01G0097700, ORGLA01G0097800, ORGLA01G0098000, ORGLA01G0098200, ORGLA01G0098700, ORGLA01G0098800, ORGLA01G0098900, ORGLA01G0099000, ORGLA01G0099200, ORGLA01G0099300, ORGLA01G0099400, ORGLA01G0099600, ORGLA01G0099800, ORGLA01G0099900, ORGLA01G0100000, ORGLA01G0100200, ORGLA01G0100300,
ORGLA01G0100500, ORGLA01G0100600, ORGLA01G0100800, ORGLA01G0100900, ORGLA01G0101000, ORGLA01G0101200, ORGLA01G0101400, ORGLA01G0101500, ORGLA01G0101700, ORGLA01G0101900, ORGLA01G0102000, ORGLA01G0102100, ORGLA01G0102400, ORGLA01G0102500, ORGLA01G0102600, ORGLA01G0102800, ORGLA01G0102900, ORGLA01G0103000, ORGLA01G0103100, ORGLA01G0103700, ORGLA01G0103800, ORGLA01G0104200, ORGLA01G0104500, ORGLA01G0104600, ORGLA01G0104800,
ORGLA01G0104900, ORGLA01G0105000, ORGLA01G0105100, ORGLA01G0105500, ORGLA01G0105600, ORGLA01G0106100, ORGLA01G0106300, ORGLA01G0106400, ORGLA01G0106500, ORGLA01G0106900, ORGLA01G0107000, ORGLA01G0107500, ORGLA01G0107600, ORGLA01G0108300, ORGLA01G0108500, ORGLA01G0108600, ORGLA01G0108900, ORGLA01G0109300, ORGLA01G0109600, ORGLA01G0109700, ORGLA01G0109800, ORGLA01G0109900, ORGLA01G0110000, ORGLA01G0110100, ORGLA01G0110200,
ORGLA01G0111000, ORGLA01G0111300, ORGLA01G0111400, ORGLA01G0111700, ORGLA01G0111800, ORGLA01G0112000, ORGLA01G0112100, ORGLA01G0112500, ORGLA01G0112700, ORGLA01G0113100, ORGLA01G0113200, ORGLA01G0113300, ORGLA01G0113400, ORGLA01G0113500, ORGLA01G0113700, ORGLA01G0114000, ORGLA01G0114100, ORGLA01G0114300, ORGLA01G0114400, ORGLA01G0114500, ORGLA01G0114600, ORGLA01G0114900, ORGLA01G0115000, ORGLA01G0115100, ORGLA01G0115300,
ORGLA01G0115400, ORGLA01G0115500, ORGLA01G0115700, ORGLA01G0115800, ORGLA01G0115900, ORGLA01G0116100, ORGLA01G0116200, ORGLA01G0116400, ORGLA01G0116500, ORGLA01G0116700, ORGLA01G0116800, ORGLA01G0117000, ORGLA01G0117300, ORGLA01G0117900, ORGLA01G0118200, ORGLA01G0118700, ORGLA01G0119000, ORGLA01G0119200, ORGLA01G0119500, ORGLA01G0120200, ORGLA01G0120500, ORGLA01G0120600, ORGLA01G0120900, ORGLA01G0121100, ORGLA01G0121500,
ORGLA01G0121700, ORGLA01G0121800, ORGLA01G0123100, ORGLA01G0123200, ORGLA01G0123500, ORGLA01G0124000, ORGLA01G0124200, ORGLA01G0124300, ORGLA01G0124400, ORGLA01G0124500, ORGLA01G0125400, ORGLA01G0125500, ORGLA01G0125600, ORGLA01G0125700, ORGLA01G0125800, ORGLA01G0125900, ORGLA01G0126000, ORGLA01G0126100, ORGLA01G0126400, ORGLA01G0126500, ORGLA01G0126600, ORGLA01G0126700, ORGLA01G0126800, ORGLA01G0127500, ORGLA01G0127600,
ORGLA01G0127800, ORGLA01G0129400, ORGLA01G0129500, ORGLA01G0130200, ORGLA01G0130600, ORGLA01G0130700, ORGLA01G0130800, ORGLA01G0131000, ORGLA01G0131200, ORGLA01G0131300, ORGLA01G0131400, ORGLA01G0131600, ORGLA01G0132500, ORGLA01G0132900, ORGLA01G0133000, ORGLA01G0133300, ORGLA01G0133500, ORGLA01G0133700, ORGLA01G0133800, ORGLA01G0133900, ORGLA01G0134000, ORGLA01G0134100, ORGLA01G0134200, ORGLA01G0134300, ORGLA01G0135500,
ORGLA01G0135800, ORGLA01G0136100, ORGLA01G0136200, ORGLA01G0136900, ORGLA01G0137400, ORGLA01G0137500, ORGLA01G0137600, ORGLA01G0137800, ORGLA01G0138000, ORGLA01G0138200, ORGLA01G0138300, ORGLA01G0138400, ORGLA01G0138700, ORGLA01G0138800, ORGLA01G0138900, ORGLA01G0139200, ORGLA01G0139500, ORGLA01G0139700, ORGLA01G0139900, ORGLA01G0140100, ORGLA01G0140200, ORGLA01G0140500, ORGLA01G0140600, ORGLA01G0141000, ORGLA01G0141200,
ORGLA01G0141400, ORGLA01G0141900, ORGLA01G0142200, ORGLA01G0142300, ORGLA01G0142400, ORGLA01G0142500, ORGLA01G0142800, ORGLA01G0143000, ORGLA01G0143100, ORGLA01G0143400, ORGLA01G0143700, ORGLA01G0144000, ORGLA01G0144100, ORGLA01G0144300, ORGLA01G0144500, ORGLA01G0144700, ORGLA01G0144800, ORGLA01G0144900, ORGLA01G0145100, ORGLA01G0145400, ORGLA01G0145700, ORGLA01G0145900, ORGLA01G0146300, ORGLA01G0146400, ORGLA01G0146500,
ORGLA01G0146600, ORGLA01G0147500, ORGLA01G0147700, ORGLA01G0148000, ORGLA01G0148100, ORGLA01G0148300, ORGLA01G0148600, ORGLA01G0148700, ORGLA01G0148800, ORGLA01G0149000, ORGLA01G0149100, ORGLA01G0149500, ORGLA01G0149600, ORGLA01G0149800, ORGLA01G0149900, ORGLA01G0150000, ORGLA01G0150100, ORGLA01G0150300, ORGLA01G0150500, ORGLA01G0150700, ORGLA01G0151500, ORGLA01G0151600, ORGLA01G0151700, ORGLA01G0151900, ORGLA01G0152300,
ORGLA01G0152900, ORGLA01G0153000, ORGLA01G0153400, ORGLA01G0153500, ORGLA01G0153600, ORGLA01G0153700, ORGLA01G0153800, ORGLA01G0153900, ORGLA01G0154000, ORGLA01G0154200, ORGLA01G0154800, ORGLA01G0154900, ORGLA01G0155000, ORGLA01G0155100, ORGLA01G0155300, ORGLA01G0155500, ORGLA01G0155600, ORGLA01G0155700, ORGLA01G0155800, ORGLA01G0155900, ORGLA01G0156100, ORGLA01G0156200, ORGLA01G0156300, ORGLA01G0156400, ORGLA01G0156500,
ORGLA01G0156600, ORGLA01G0157100, ORGLA01G0157400, ORGLA01G0157600, ORGLA01G0157700, ORGLA01G0157900, ORGLA01G0158000, ORGLA01G0158200, ORGLA01G0158500, ORGLA01G0158700, ORGLA01G0158800, ORGLA01G0159000, ORGLA01G0159100, ORGLA01G0159400, ORGLA01G0159500, ORGLA01G0159600, ORGLA01G0159800, ORGLA01G0159900, ORGLA01G0160000, ORGLA01G0160100, ORGLA01G0160200, ORGLA01G0160300, ORGLA01G0160500, ORGLA01G0160600, ORGLA01G0160700,
ORGLA01G0160800, ORGLA01G0160900, ORGLA01G0161000, ORGLA01G0161100, ORGLA01G0161200, ORGLA01G0161300, ORGLA01G0161400, ORGLA01G0161500, ORGLA01G0161900, ORGLA01G0162000, ORGLA01G0162100, ORGLA01G0162300, ORGLA01G0162600, ORGLA01G0162700, ORGLA01G0163000, ORGLA01G0163100, ORGLA01G0163200, ORGLA01G0163400, ORGLA01G0163600, ORGLA01G0163900, ORGLA01G0164000, ORGLA01G0164300, ORGLA01G0164400, ORGLA01G0164500, ORGLA01G0165600,
ORGLA01G0165700, ORGLA01G0165800, ORGLA01G0165900, ORGLA01G0166300, ORGLA01G0166400, ORGLA01G0166500, ORGLA01G0166700, ORGLA01G0166900, ORGLA01G0167100, ORGLA01G0167300, ORGLA01G0167400, ORGLA01G0167500, ORGLA01G0167700, ORGLA01G0167800, ORGLA01G0167900, ORGLA01G0168000, ORGLA01G0168100, ORGLA01G0168300, ORGLA01G0168400, ORGLA01G0168500, ORGLA01G0168800, ORGLA01G0169400, ORGLA01G0169500, ORGLA01G0169600, ORGLA01G0170000,
ORGLA01G0170200, ORGLA01G0170300, ORGLA01G0170600, ORGLA01G0170700, ORGLA01G0170800, ORGLA01G0171000, ORGLA01G0171100, ORGLA01G0171400, ORGLA01G0171500, ORGLA01G0171700, ORGLA01G0171900, ORGLA01G0172500, ORGLA01G0172600, ORGLA01G0172700, ORGLA01G0173200, ORGLA01G0173400, ORGLA01G0173500, ORGLA01G0174200, ORGLA01G0174300, ORGLA01G0174400, ORGLA01G0174500, ORGLA01G0174600, ORGLA01G0174800, ORGLA01G0174900, ORGLA01G0175000,
ORGLA01G0175100, ORGLA01G0175200, ORGLA01G0175300, ORGLA01G0175900, ORGLA01G0176100, ORGLA01G0176200, ORGLA01G0176400, ORGLA01G0177000, ORGLA01G0177100, ORGLA01G0177200, ORGLA01G0177300, ORGLA01G0177400, ORGLA01G0177600, ORGLA01G0177700, ORGLA01G0178200, ORGLA01G0178300, ORGLA01G0178400, ORGLA01G0178600, ORGLA01G0178900, ORGLA01G0179000, ORGLA01G0179100, ORGLA01G0179300, ORGLA01G0179400, ORGLA01G0179500, ORGLA01G0179600,
ORGLA01G0179700, ORGLA01G0179800, ORGLA01G0180000, ORGLA01G0180100, ORGLA01G0180200, ORGLA01G0180300, ORGLA01G0180400, ORGLA01G0180600, ORGLA01G0180800, ORGLA01G0180900, ORGLA01G0181200, ORGLA01G0181300, ORGLA01G0181400, ORGLA01G0181500, ORGLA01G0181600, ORGLA01G0181700, ORGLA01G0181900, ORGLA01G0182000, ORGLA01G0182100, ORGLA01G0182300, ORGLA01G0182500, ORGLA01G0182600, ORGLA01G0182800, ORGLA01G0182900, ORGLA01G0183000,
ORGLA01G0183100, ORGLA01G0183400, ORGLA01G0183500, ORGLA01G0183700, ORGLA01G0183900, ORGLA01G0184200, ORGLA01G0184400, ORGLA01G0184500, ORGLA01G0184600, ORGLA01G0184800, ORGLA01G0185100, ORGLA01G0185200, ORGLA01G0185300, ORGLA01G0185700, ORGLA01G0185800, ORGLA01G0185900, ORGLA01G0186000, ORGLA01G0186200, ORGLA01G0186500, ORGLA01G0186700, ORGLA01G0186800, ORGLA01G0186900, ORGLA01G0187000, ORGLA01G0187100, ORGLA01G0187300,
ORGLA01G0187500, ORGLA01G0187600, ORGLA01G0187900, ORGLA01G0188100, ORGLA01G0188200, ORGLA01G0188300, ORGLA01G0188400, ORGLA01G0188600, ORGLA01G0188700, ORGLA01G0188800, ORGLA01G0189000, ORGLA01G0189200, ORGLA01G0189300, ORGLA01G0189500, ORGLA01G0190000, ORGLA01G0190200, ORGLA01G0190400, ORGLA01G0190500, ORGLA01G0190600, ORGLA01G0190700, ORGLA01G0191000, ORGLA01G0191400, ORGLA01G0191800, ORGLA01G0192000, ORGLA01G0192100,
ORGLA01G0192300, ORGLA01G0192400, ORGLA01G0192700, ORGLA01G0192800, ORGLA01G0192900, ORGLA01G0193200, ORGLA01G0193300, ORGLA01G0193800, ORGLA01G0194000, ORGLA01G0194100, ORGLA01G0194200, ORGLA01G0194300, ORGLA01G0194400, ORGLA01G0194700, ORGLA01G0195000, ORGLA01G0195800, ORGLA01G0196000, ORGLA01G0196100, ORGLA01G0196300, ORGLA01G0196400, ORGLA01G0196800, ORGLA01G0197100, ORGLA01G0197200, ORGLA01G0197700, ORGLA01G0197800,
ORGLA01G0198300, ORGLA01G0198600, ORGLA01G0198700, ORGLA01G0198900, ORGLA01G0199400, ORGLA01G0199500, ORGLA01G0199700, ORGLA01G0199800, ORGLA01G0200000, ORGLA01G0200100, ORGLA01G0200200, ORGLA01G0200900, ORGLA01G0201200, ORGLA01G0201300, ORGLA01G0201400, ORGLA01G0201800, ORGLA01G0202000, ORGLA01G0202200, ORGLA01G0202500, ORGLA01G0202900, ORGLA01G0203000, ORGLA01G0203100, ORGLA01G0203500, ORGLA01G0203700, ORGLA01G0204000,
ORGLA01G0204100, ORGLA01G0204200, ORGLA01G0204300, ORGLA01G0204900, ORGLA01G0205700, ORGLA01G0205900, ORGLA01G0206300, ORGLA01G0206700, ORGLA01G0206800, ORGLA01G0207100, ORGLA01G0207200, ORGLA01G0207300, ORGLA01G0207400, ORGLA01G0207600, ORGLA01G0207700, ORGLA01G0207900, ORGLA01G0208000, ORGLA01G0208100, ORGLA01G0208200, ORGLA01G0208300, ORGLA01G0208600, ORGLA01G0208800, ORGLA01G0208900, ORGLA01G0209000, ORGLA01G0209100,
ORGLA01G0209200, ORGLA01G0209500, ORGLA01G0209700, ORGLA01G0209800, ORGLA01G0210200, ORGLA01G0210300, ORGLA01G0210400, ORGLA01G0210500, ORGLA01G0210600, ORGLA01G0210800, ORGLA01G0210900, ORGLA01G0211000, ORGLA01G0211100, ORGLA01G0211200, ORGLA01G0211500, ORGLA01G0211800, ORGLA01G0212000, ORGLA01G0212200, ORGLA01G0212600, ORGLA01G0213000, ORGLA01G0213300, ORGLA01G0213600, ORGLA01G0213700, ORGLA01G0213800, ORGLA01G0214000,
ORGLA01G0214300, ORGLA01G0214600, ORGLA01G0214700, ORGLA01G0214800, ORGLA01G0215000, ORGLA01G0215100, ORGLA01G0215600, ORGLA01G0215700, ORGLA01G0215800, ORGLA01G0215900, ORGLA01G0216700, ORGLA01G0216800, ORGLA01G0217000, ORGLA01G0217300, ORGLA01G0217400, ORGLA01G0217500, ORGLA01G0217700, ORGLA01G0217800, ORGLA01G0218000, ORGLA01G0218100, ORGLA01G0218200, ORGLA01G0218300, ORGLA01G0218500, ORGLA01G0218600, ORGLA01G0219000,
ORGLA01G0219100, ORGLA01G0219300, ORGLA01G0219700, ORGLA01G0219800, ORGLA01G0220000, ORGLA01G0220200, ORGLA01G0220300, ORGLA01G0220500, ORGLA01G0221000, ORGLA01G0221300, ORGLA01G0221400, ORGLA01G0221600, ORGLA01G0221800, ORGLA01G0222400, ORGLA01G0222500, ORGLA01G0222600, ORGLA01G0222900, ORGLA01G0223000, ORGLA01G0223200, ORGLA01G0223500, ORGLA01G0223700, ORGLA01G0223900, ORGLA01G0224000, ORGLA01G0224100, ORGLA01G0224200,
ORGLA01G0224300, ORGLA01G0224400, ORGLA01G0224700, ORGLA01G0224800, ORGLA01G0224900, ORGLA01G0225100, ORGLA01G0225300, ORGLA01G0225700, ORGLA01G0225800, ORGLA01G0226100, ORGLA01G0226200, ORGLA01G0226300, ORGLA01G0226400, ORGLA01G0226600, ORGLA01G0226700, ORGLA01G0227000, ORGLA01G0227100, ORGLA01G0227200, ORGLA01G0227400, ORGLA01G0228200, ORGLA01G0228800, ORGLA01G0230100, ORGLA01G0230300, ORGLA01G0230700, ORGLA01G0231000,
ORGLA01G0231100, ORGLA01G0231700, ORGLA01G0231800, ORGLA01G0231900, ORGLA01G0232000, ORGLA01G0232100, ORGLA01G0232300, ORGLA01G0232600, ORGLA01G0232700, ORGLA01G0233000, ORGLA01G0233200, ORGLA01G0233300, ORGLA01G0233500, ORGLA01G0233600, ORGLA01G0233700, ORGLA01G0233800, ORGLA01G0233900, ORGLA01G0234000, ORGLA01G0234100, ORGLA01G0234300, ORGLA01G0234400, ORGLA01G0234500, ORGLA01G0234700, ORGLA01G0234900, ORGLA01G0235100,
ORGLA01G0235400, ORGLA01G0235700, ORGLA01G0235900, ORGLA01G0236000, ORGLA01G0236100, ORGLA01G0236200, ORGLA01G0237400, ORGLA01G0237700, ORGLA01G0237800, ORGLA01G0237900, ORGLA01G0238000, ORGLA01G0238400, ORGLA01G0238700, ORGLA01G0239300, ORGLA01G0239700, ORGLA01G0239800, ORGLA01G0240800, ORGLA01G0240900, ORGLA01G0241000, ORGLA01G0241200, ORGLA01G0241300, ORGLA01G0241500, ORGLA01G0241600, ORGLA01G0241700, ORGLA01G0242000,
ORGLA01G0242300, ORGLA01G0242400, ORGLA01G0242600, ORGLA01G0242800, ORGLA01G0243100, ORGLA01G0243200, ORGLA01G0243700, ORGLA01G0243900, ORGLA01G0244000, ORGLA01G0244300, ORGLA01G0244500, ORGLA01G0244600, ORGLA01G0244700, ORGLA01G0244800, ORGLA01G0245100, ORGLA01G0245200, ORGLA01G0245300, ORGLA01G0245400, ORGLA01G0245500, ORGLA01G0245600, ORGLA01G0245700, ORGLA01G0245900, ORGLA01G0246000, ORGLA01G0246200, ORGLA01G0246300,
ORGLA01G0246400, ORGLA01G0246500, ORGLA01G0246700, ORGLA01G0247000, ORGLA01G0247300, ORGLA01G0247400, ORGLA01G0247500, ORGLA01G0247900, ORGLA01G0248100, ORGLA01G0248200, ORGLA01G0248600, ORGLA01G0248700, ORGLA01G0248900, ORGLA01G0249000, ORGLA01G0249100, ORGLA01G0249300, ORGLA01G0249500, ORGLA01G0249600, ORGLA01G0249800, ORGLA01G0250300, ORGLA01G0250400, ORGLA01G0250900, ORGLA01G0251000, ORGLA01G0251200, ORGLA01G0251400,
ORGLA01G0251500, ORGLA01G0251900, ORGLA01G0252200, ORGLA01G0252900, ORGLA01G0253100, ORGLA01G0253200, ORGLA01G0253300, ORGLA01G0253500, ORGLA01G0253600, ORGLA01G0253700, ORGLA01G0253800, ORGLA01G0254000, ORGLA01G0254200, ORGLA01G0254400, ORGLA01G0254700, ORGLA01G0254900, ORGLA01G0255000, ORGLA01G0255100, ORGLA01G0255200, ORGLA01G0255500, ORGLA01G0255700, ORGLA01G0256000, ORGLA01G0256100, ORGLA01G0256200, ORGLA01G0257000,
ORGLA01G0257300, ORGLA01G0257800, ORGLA01G0258000, ORGLA01G0258500, ORGLA01G0259000, ORGLA01G0259100, ORGLA01G0259200, ORGLA01G0259300, ORGLA01G0259400, ORGLA01G0259500, ORGLA01G0260100, ORGLA01G0260200, ORGLA01G0260300, ORGLA01G0260400, ORGLA01G0260600, ORGLA01G0260700, ORGLA01G0260800, ORGLA01G0261000, ORGLA01G0261100, ORGLA01G0261300, ORGLA01G0261400, ORGLA01G0261900, ORGLA01G0262000, ORGLA01G0262100, ORGLA01G0262200,
ORGLA01G0262300, ORGLA01G0262500, ORGLA01G0262600, ORGLA01G0262700, ORGLA01G0262800, ORGLA01G0263000, ORGLA01G0263100, ORGLA01G0263300, ORGLA01G0263400, ORGLA01G0263700, ORGLA01G0263900, ORGLA01G0264000, ORGLA01G0264100, ORGLA01G0264500, ORGLA01G0264700, ORGLA01G0264900, ORGLA01G0265000, ORGLA01G0265100, ORGLA01G0265500, ORGLA01G0266000, ORGLA01G0266100, ORGLA01G0266400, ORGLA01G0266500, ORGLA01G0266600, ORGLA01G0266900,
ORGLA01G0267000, ORGLA01G0267300, ORGLA01G0267500, ORGLA01G0267800, ORGLA01G0268100, ORGLA01G0268300, ORGLA01G0268400, ORGLA01G0268700, ORGLA01G0269100, ORGLA01G0269400, ORGLA01G0269500, ORGLA01G0269800, ORGLA01G0269900, ORGLA01G0270100, ORGLA01G0270300, ORGLA01G0270400, ORGLA01G0270500, ORGLA01G0270600, ORGLA01G0271000, ORGLA01G0271200, ORGLA01G0271300, ORGLA01G0271700, ORGLA01G0272100, ORGLA01G0272300, ORGLA01G0272400,
ORGLA01G0272500, ORGLA01G0273000, ORGLA01G0273500, ORGLA01G0273600, ORGLA01G0273800, ORGLA01G0274100, ORGLA01G0274300, ORGLA01G0274400, ORGLA01G0274900, ORGLA01G0275200, ORGLA01G0275400, ORGLA01G0275500, ORGLA01G0276000, ORGLA01G0276300, ORGLA01G0276600, ORGLA01G0277700, ORGLA01G0277800, ORGLA01G0277900, ORGLA01G0278000, ORGLA01G0278100, ORGLA01G0278500, ORGLA01G0278900, ORGLA01G0279100, ORGLA01G0279200, ORGLA01G0279500,
ORGLA01G0279700, ORGLA01G0279800, ORGLA01G0280000, ORGLA01G0280300, ORGLA01G0280400, ORGLA01G0280500, ORGLA01G0280600, ORGLA01G0281000, ORGLA01G0281100, ORGLA01G0281200, ORGLA01G0281300, ORGLA01G0281900, ORGLA01G0282100, ORGLA01G0282300, ORGLA01G0282400, ORGLA01G0282500, ORGLA01G0282600, ORGLA01G0282700, ORGLA01G0282900, ORGLA01G0283500, ORGLA01G0283800, ORGLA01G0284000, ORGLA01G0284100, ORGLA01G0284600, ORGLA01G0284700,
ORGLA01G0284800, ORGLA01G0284900, ORGLA01G0285300, ORGLA01G0285600, ORGLA01G0285800, ORGLA01G0285900, ORGLA01G0286000, ORGLA01G0286200, ORGLA01G0286400, ORGLA01G0286900, ORGLA01G0287500, ORGLA01G0287600, ORGLA01G0287700, ORGLA01G0287800, ORGLA01G0287900, ORGLA01G0288000, ORGLA01G0288200, ORGLA01G0288300, ORGLA01G0288400, ORGLA01G0288900, ORGLA01G0289000, ORGLA01G0289400, ORGLA01G0289500, ORGLA01G0289600, ORGLA01G0289800,
ORGLA01G0289900, ORGLA01G0290100, ORGLA01G0290200, ORGLA01G0291300, ORGLA01G0291400, ORGLA01G0291500, ORGLA01G0291900, ORGLA01G0292000, ORGLA01G0292100, ORGLA01G0292300, ORGLA01G0292400, ORGLA01G0292500, ORGLA01G0292900, ORGLA01G0293000, ORGLA01G0293200, ORGLA01G0293300, ORGLA01G0293400, ORGLA01G0293500, ORGLA01G0293800, ORGLA01G0293900, ORGLA01G0294000, ORGLA01G0294100, ORGLA01G0294200, ORGLA01G0295200, ORGLA01G0295300,
ORGLA01G0295600, ORGLA01G0295700, ORGLA01G0295800, ORGLA01G0295900, ORGLA01G0296100, ORGLA01G0296200, ORGLA01G0296400, ORGLA01G0296700, ORGLA01G0296900, ORGLA01G0297000, ORGLA01G0297200, ORGLA01G0297300, ORGLA01G0297500, ORGLA01G0297600, ORGLA01G0297800, ORGLA01G0297900, ORGLA01G0298000, ORGLA01G0298100, ORGLA01G0298300, ORGLA01G0298500, ORGLA01G0298800, ORGLA01G0299000, ORGLA01G0299100, ORGLA01G0299200, ORGLA01G0299300,
ORGLA01G0299400, ORGLA01G0299900, ORGLA01G0300000, ORGLA01G0300700, ORGLA01G0300800, ORGLA01G0300900, ORGLA01G0301200, ORGLA01G0301800, ORGLA01G0302100, ORGLA01G0302300, ORGLA01G0302700, ORGLA01G0302900, ORGLA01G0303300, ORGLA01G0303500, ORGLA01G0303700, ORGLA01G0303800, ORGLA01G0304000, ORGLA01G0304100, ORGLA01G0304200, ORGLA01G0304400, ORGLA01G0304500, ORGLA01G0304600, ORGLA01G0304900, ORGLA01G0305100, ORGLA01G0305300
